MapMan bin: Chromatin organisation > nucleosome remodeling > other chromatin remodeling activities > Rad54-like group > chromatin remodeling factor (ATRX)
Species: Lactuca sativa
Database: MapMan bin assignment (PLAZA 5.0)
Identifier: 12.4.8.1.2
Parent bin: Chromatin organisation > nucleosome remodeling > other chromatin remodeling activities > Rad54-like group

Genes assigned to this bin (1):
- Lsat_1_v5_gn_2_15881
